Organism: Thiohalobacter thiocyanaticus FOKN1, genome GCF_002356355.1 (Gammaproteobacteria); 1 of 2 orthologous groups of one pathway present.

- AsnB, Asparagine synthetase B (glutamine-hydrolyzing) (COG0367; EC 6.3.5.4): CFK21_RS04535 (WP_096365196.1, 674 aa), CFK21_RS10590 (WP_096366624.1, 653 aa), CFK21_RS11310 (WP_096366757.1, 603 aa), CFK21_RS11345 (WP_096366764.1, 630 aa), CFK21_RS12430 (WP_096366958.1, 590 aa)
  L-aspartate + L-glutamine + ATP + H2O = L-asparagine + L-glutamate + AMP + diphosphate + H(+)
Not found in this genome: AsnA (COG2502)

Pathway or system: Asparagine biosynthesis.
